DNA replication in Planococcus maritimus

Class: Genetic information processing. Proteins placed by automatic annotation (unreviewed entries).

Member: ribonucleoside-diphosphate reductase (EC 1.17.4.1). Genes: H1Q58_15690 (A0A7D7MFY0), H1Q58_15695 (A0A7D7MGP4)
  a 2'-deoxyribonucleoside 5'-diphosphate + [thioredoxin]-disulfide + H2O = a ribonucleoside 5'-diphosphate + [thioredoxin]-dithiol [RHEA:23252]
